L-homocysteine biosynthesis in Allonocardiopsis opalescens

Class: Amino-acid biosynthesis. Proteins placed by automatic annotation (unreviewed entries).

Sub-pathway: L-homocysteine from S-adenosyl-L-homocysteine
Step 1 of 1: adenosylhomocysteinase (EC 3.13.2.1). Genes: ahcY (CLV72_10189, A0A2T0QC60), CLV72_10190 (A0A2T0QC83)
  S-adenosyl-L-homocysteine + H2O = L-homocysteine + adenosine [RHEA:21708]
